Pentose and glucuronate interconversions - Mycoavidus cysteinexigens
KEGG pathway mcys00040
Organism: Mycoavidus cysteinexigens (Prokaryotes > Bacteria > Betaproteobacteria > Mycoavidus)
Derived from the reference map by orthology, which does not show that the pathway is active here.
Class: Metabolism > Carbohydrate metabolism

Reactions:
- UDP-glucose <=> UDP-glucuronate. UDP-glucose + H2O + 2 NAD+ <=> UDP-glucuronate + 2 NADH + 2 H+ (R00286, EC 1.1.1.22). Catalysed by UDPglucose 6-dehydrogenase: MCB1EB_1752.
- D-Glucose 1-phosphate => UDP-glucose. UTP + D-Glucose 1-phosphate <=> Diphosphate + UDP-glucose (R00289, EC 2.7.7.9). Catalysed by UTP--glucose-1-phosphate uridylyltransferase: MCB1EB_0162.
- D-Ribulose 5-phosphate <=> D-Xylulose 5-phosphate (R01529, EC 5.1.3.1). Catalysed by ribulose-phosphate 3-epimerase: MCB1EB_0350.
